Organism: Methylocella silvestris BL2. Proteins placed by automatic annotation (unreviewed entries).

Sub-pathway: glutathione from L-cysteine and L-glutamate
Step 2 of 2: glutathione synthase (EC 6.3.2.3). Genes: gshB (Msil_2798, B8ET75)
  gamma-L-glutamyl-L-cysteine + glycine + ATP = glutathione + ADP + phosphate + H(+) [RHEA:13557]

Pathway: glutathione biosynthesis (sulfur metabolism) in Methylocella silvestris BL2.
